AGORA2 Klebsiella oxytoca CHS143: ROS detoxification
Organism: Klebsiella oxytoca CHS143
3 reactions and 7 genes.
Reactions are grouped by the subsystem they have in other AGORA2 strains.

reaction | equation | compartment | EC | gene rule | PMID
Superoxide Dismutase | 2 H+ + 2 superoxide => Hydrogen peroxide + O2 | cytoplasm | 1.15.1.1 | Klebsiella_oxytoca_CHS143__.RAST.CDS.48 or Klebsiella_oxytoca_CHS143__.RAST.CDS.3613 or Klebsiella_oxytoca_CHS143__.RAST.CDS.3604 | -
hydrogen peroxide reductase (thioredoxin) | Hydrogen peroxide + Reduced thioredoxin => 2 H2O + Oxidized thioredoxin | cytoplasm | 1.11.1.7 | Klebsiella_oxytoca_CHS143__.RAST.CDS.5799 | -
Hydrogen-Peroxide:Hydrogen-Peroxide Oxidoreductase Ec:1.11.1.6 | 2 Hydrogen peroxide => 2 H2O + O2 | cytoplasm | 1.11.1.6 | Klebsiella_oxytoca_CHS143__.RAST.CDS.2756 or Klebsiella_oxytoca_CHS143__.RAST.CDS.4383 or Klebsiella_oxytoca_CHS143__.RAST.CDS.3144 | -